Ubiquitin mediated proteolysis - Oryzias latipes (Japanese medaka)
KEGG pathway ola04120
Organism: Oryzias latipes (Japanese medaka) (Eukaryotes > Animals > Fishes > other Teleostei)
Genes are placed on KEGG's reference pathway by orthology. The organism may not use every step.
Class: Genetic Information Processing > Folding, sorting and degradation

Genes:
* cdc34b (101170792): ubiquitin-conjugating enzyme E2 R1 [K02207; EC 2.3.2.23]
* uba52 (101169681): ubiquitin-large subunit ribosomal protein L40e [K02927]
* rps27a (101164670): ubiquitin-small subunit ribosomal protein S27Ae [K02977]
* skp1 (101173567): S-phase kinase-associated protein 1 [K03094]
* traf6 (101161132): TNF receptor-associated factor 6 isoform X1 [K03175; EC 2.3.2.27]
* uba1 (101158523): ubiquitin-activating enzyme E1 [K03178; EC 6.2.1.45]
* uba7 (101175149): ubiquitin-activating enzyme E1 [K03178; EC 6.2.1.45]
* cul1 (101155471): cullin-1 [K03347]
* anapc1 (101154801): anaphase-promoting complex subunit 1 [K03348]
* anapc2 (101154953): anaphase-promoting complex subunit 2 [K03349]
* cdc27 (101171216): cell division cycle protein 27 homolog isoform X1 [K03350]
* anapc4 (101154933): anaphase-promoting complex subunit 4 [K03351]
* anapc5 (101163983): anaphase-promoting complex subunit 5 [K03352]
* cdc16 (101158148): cell division cycle protein 16 homolog [K03353]
* anapc7 (101161064): anaphase-promoting complex subunit 7 [K03354]
* cdc23 (101164425): anaphase-promoting complex subunit 8 [K03355]
* anapc10 (101167991): anaphase-promoting complex subunit 10 [K03357]
* anapc11 (101154922): anaphase-promoting complex subunit 11 [K03358]
* fbxw11a (101174029): F-box/WD repeat-containing protein 11 isoform X2 [K03362]
* cdc20 (100301582): cell division cycle 20, cofactor of APC complex [K03363]
* cdc20b (105354689): cell division cycle protein 20 homolog B [K03363]
* fzr1a (101164344): cell division cycle 20-like protein 1, cofactor of APC complex [K03364]
* fzr1b (101174862): cell division cycle 20-like protein 1, cofactor of APC complex [K03364]
* rbx1 (101170590): E3 ubiquitin-protein ligase RBX1 [K03868; EC 2.3.2.32]
* 101170875: cullin-3-like isoform X2 [K03869]
* cul3b (101172920): cullin-3 [K03869]
* cul2 (101155234): cullin 2 [K03870]
* vhl (101157853): von Hippel-Lindau disease tumor supressor [K03871]
* eloca (101173584): elongin-C [K03872]
* elob (101169818): elongin-B [K03873]
* 101171580: elongin-B-like isoform X4 [K03873]
* skp2 (101156183): F-box and leucine-rich repeat protein 1 (S-phase kinase-associated protein 2) [K03875]
* siah1 (101155925): E3 ubiquitin-protein ligase SIAH1 isoform X2 [K04506; EC 2.3.2.27]
* ube2l3a (101158291): ubiquitin-conjugating enzyme E2 L3 [K04552; EC 2.3.2.23]
* ube2l3b (101169213): ubiquitin-conjugating enzyme E2 L3 [K04552; EC 2.3.2.23]
* ube2j2 (101164303): ubiquitin-conjugating enzyme E2 J2 [K04554; EC 2.3.2.23]
* ube2g2 (101158984): ubiquitin-conjugating enzyme E2 G2 [K04555; EC 2.3.2.23]
* prkn (101170614): E3 ubiquitin-protein ligase parkin [K04556; EC 2.3.2.31]
* ube2kb (101166933): ubiquitin-conjugating enzyme (huntingtin interacting protein 2) [K04649; EC 2.3.2.23]
* ube2ka (101174511): ubiquitin-conjugating enzyme (huntingtin interacting protein 2) [K04649; EC 2.3.2.23]
* 101159489: E3 ubiquitin-protein ligase SMURF2 isoform X1 [K04678; EC 2.3.2.26]
* smurf2 (101160323): E3 ubiquitin-protein ligase SMURF2 [K04678; EC 2.3.2.26]
* smurf1 (101167123): E3 ubiquitin-protein ligase SMURF1 isoform X1 [K04678; EC 2.3.2.26]
* socs1a (100144374): suppressor of cytokine signaling 1 [K04694]
* 101165453: suppressor of cytokine signaling 1 [K04694]
* socs3a (101170518): suppressor of cytokine signaling 3 [K04696]
* socs3b (101170961): suppressor of cytokine signaling 3 [K04696]
* pias1b (101160651): E3 SUMO-protein ligase PIAS1 [K04706; EC 2.3.2.-]
* 101169428: E3 SUMO-protein ligase PIAS1 [K04706; EC 2.3.2.-]
* 101163758: E3 ubiquitin-protein ligase CBL [K04707; EC 2.3.2.27]
* cbl (101170289): E3 ubiquitin-protein ligase CBL [K04707; EC 2.3.2.27]
* xiap (101166883): E3 ubiquitin-protein ligase XIAP [K04725; EC 2.3.2.27]
* wwp2 (101168206): NEDD4-like E3 ubiquitin-protein ligase WWP2 [K05630; EC 2.3.2.26]
* itcha (101167949): E3 ubiquitin-protein ligase Itchy isoform X1 [K05632; EC 2.3.2.26]
* itchb (101174746): E3 ubiquitin-protein ligase Itchy [K05632; EC 2.3.2.26]
* wwp1 (101169496): NEDD4-like E3 ubiquitin-protein ligase WWP1 [K05633; EC 2.3.2.26]
* mdm2 (101174634): E3 ubiquitin-protein ligase Mdm2 [K06643; EC 2.3.2.27]
* ube2c (101172971): ubiquitin-conjugating enzyme E2 C [K06688; EC 2.3.2.23]
* ube2d2 (101162378): ubiquitin-conjugating enzyme E2 D2 isoform X2 [K06689; EC 2.3.2.23]
* 101164669: ubiquitin-conjugating enzyme E2 D4 [K06689; EC 2.3.2.23]
* ube2d2l (101172956): ubiquitin-conjugating enzyme E2 2 isoform X1 [K06689; EC 2.3.2.23]
* rhobtb4 (101161977): rho-related BTB domain-containing protein 1 isoform X1 [K07868]
* rhobtb2a (101172825): rho-related BTB domain-containing protein 2 isoform X1 [K07868]
* 101171810: E3 ubiquitin-protein ligase Midline-1 [K08285; EC 2.3.2.27]
* ubc (101167305): ubiquitin B/C [K08770]
* ubb (101172100): ubiquitin B/C [K08770]
* stub1 (101161587): E3 ubiquitin-protein ligase CHIP [K09561; EC 2.3.2.27]
* ddb2 (101159499): DNA damage-binding protein 2 [K10140]
* cop1 (101170218): E3 ubiquitin-protein ligase RFWD2 [K10143; EC 2.3.2.27]
* rchy1 (101158860): RING finger and CHY zinc finger domain-containing protein 1 [K10144; EC 2.3.2.27]
* fbxw7 (101155087): F-box/WD repeat-containing protein 7 isoform X1 [K10260]
* 101171440: F-box/WD repeat-containing protein 7 [K10260]
* fbxw8 (101155356): F-box and WD-40 domain protein 8 [K10264]
* fbxo4 (101164813): F-box protein 4 [K10291]
* klhl13 (101161989): kelch-like protein 9/13 [K10447]
* si:rp71-68n21.9 (101173589): kelch-like protein 9/13 [K10447]
* keap1a (101159396): kelch-like protein 19 [K10456]
* keap1b (101160787): kelch-like protein 19 [K10456]
* ercc8 (101167295): DNA excision repair protein ERCC-8 isoform X1 [K10570]
* det1 (101164229): de-etiolated-1 [K10571]
* ube2al (101155732): ubiquitin-conjugating enzyme E2 A [K10573; EC 2.3.2.23]
* ube2a (101158032): ubiquitin-conjugating enzyme E2 A isoform X1 [K10573; EC 2.3.2.23]
* ube2b (101172675): ubiquitin-conjugating enzyme E2 B [K10574; EC 2.3.2.23]
* ube2g1b (101161315): ubiquitin-conjugating enzyme E2 G1 [K10575; EC 2.3.2.23]
* ube2g1a (101169134): ubiquitin-conjugating enzyme E2 G1 [K10575; EC 2.3.2.23]
* 101163973: ubiquitin-conjugating enzyme E2 H [K10576; EC 2.3.2.23]
* ube2h (101164767): ubiquitin-conjugating enzyme E2 H [K10576; EC 2.3.2.23]
* ube2ib (101165353): ubiquitin-conjugating enzyme E2 I [K10577]
* 101169703: ubiquitin-conjugating enzyme E2 I [K10577]
* ube2j1 (101160616): ubiquitin-conjugating enzyme E2 J1 [K10578; EC 2.3.2.23]
* ube2m (111947719): ubiquitin-conjugating enzyme E2 M [K10579; EC 2.3.2.34]
* ube2na (101166376): ubiquitin-conjugating enzyme E2 N [K10580; EC 2.3.2.23]
* ube2nb (101170318): ubiquitin-conjugating enzyme E2 N [K10580; EC 2.3.2.23]
* ube2o (101167846): ubiquitin-conjugating enzyme E2 O [K10581; EC 2.3.2.24]
* ube2s (101164429): ubiquitin-conjugating enzyme E2 S [K10583; EC 2.3.2.23]
* ube2z (101168788): ubiquitin-conjugating enzyme E2 Z [K10585; EC 2.3.2.23]
* birc6 (101173043): baculoviral IAP repeat-containing protein 6 isoform X1 [K10586; EC 2.3.2.23]
* ube3b (101170594): ubiquitin-protein ligase E3 B [K10588; EC 2.3.2.26]
* ube3c (101155064): ubiquitin-protein ligase E3 C [K10589; EC 2.3.2.26]
* trip12 (101175421): E3 ubiquitin-protein ligase TRIP12 [K10590; EC 2.3.2.26]
* nedd4a (101156564): E3 ubiquitin-protein ligase NEDD4 isoform X3 [K10591; EC 2.3.2.26]
* huwe1 (101170019): E3 ubiquitin-protein ligase HUWE1 [K10592; EC 2.3.2.26]
* ubr5 (101165756): E3 ubiquitin-protein ligase EDD1 [K10593; EC 2.3.2.26]
* herc2 (101167612): E3 ubiquitin-protein ligase HERC2 isoform X1 [K10595; EC 2.3.2.26]
* ube4a (101166405): ubiquitin conjugation factor E4 A [K10596; EC 2.3.2.27]
* ube4b (101161637): ubiquitin conjugation factor E4 B [K10597; EC 2.3.2.27]
* ppil2 (101173037): peptidyl-prolyl cis-trans isomerase-like 2 [K10598; EC 5.2.1.8]
* prpf19 (101155698): pre-mRNA-processing factor 19 [K10599; EC 2.3.2.27]
* ubox5 (101162845): U-box domain-containing protein 5 [K10600; EC 2.3.2.27]
* syvn1 (101157789): E3 ubiquitin-protein ligase synoviolin [K10601; EC 2.3.2.27]
* nhlrc1 (101161331): E3 ubiquitin-protein ligase NHLRC1 [K10602; EC 2.3.2.27]
* aire (101160105): autoimmune regulator [K10603]
* mgrn1b (101157778): E3 ubiquitin-protein ligase MGRN1 [K10604; EC 2.3.2.27]
* brca1 (101160694): breast cancer type 1 susceptibility protein [K10605; EC 2.3.2.27]
* fancl (101172267): E3 ubiquitin-protein ligase FANCL isoform X1 [K10606; EC 2.3.2.27]
* trim32 (105355227): tripartite motif-containing protein 32 [K10607; EC 2.3.2.27]
* trim37 (101162547): tripartite motif-containing protein 37 [K10608; EC 2.3.2.27]
* cul4a (101154851): cullin-4A [K10609]
* cul4b (101161413): cullin-4B [K10609]
* ddb1 (101162350): DNA damage-binding protein 1 [K10610]
* rnf7 (101175180): RING-box protein 2 [K10611]
* 101154889: cullin-5 [K10612]
* 101165410: cullin-5 [K10612]
* herc3 (101155493): E3 ubiquitin-protein ligase HERC3 [K10614; EC 2.3.2.26]
* 101161054: E3 ubiquitin-protein ligase HERC3 [K10614; EC 2.3.2.26]
* herc4 (101174618): E3 ubiquitin-protein ligase HERC4 [K10615; EC 2.3.2.26]
* sae1 (101162772): ubiquitin-like 1-activating enzyme E1 A [K10684; EC 6.2.1.45]
* uba2 (101172730): ubiquitin-like 1-activating enzyme E1 B [K10685; EC 6.2.1.45]
* uba3 (101162521): NEDD8-activating enzyme E1 catalytic subunit isoform X1 [K10686; EC 6.2.1.64]
* ube2f (101158243): ubiquitin-conjugating enzyme E2 F [K10687; EC 2.3.2.34]
* ube2wb (101168999): ubiquitin-conjugating enzyme E2 W [K10688; EC 2.3.2.23, 2.3.2.25]
* uba6 (101164029): ubiquitin-activating enzyme E1-like protein 2 [K10699; EC 6.2.1.45]
* nedd4l (101170200): E3 ubiquitin-protein ligase NEDD4-like isoform X3 [K13305; EC 2.3.2.26]
* birc2 (101172600): baculoviral IAP repeat-containing protein 2 isoform X1 [K16060]
* birc7 (101164308): baculoviral IAP repeat-containing protein 7 isoform X1 [K16061]
* pias2 (101155036): E3 SUMO-protein ligase PIAS2 [K16063; EC 2.3.2.-]
* pias4a (101173692): E3 SUMO-protein ligase PIAS4 [K16065; EC 2.3.2.27]
* ube2e1 (101154878): ubiquitin-conjugating enzyme E2 E1 [K20217; EC 2.3.2.23]
* cblb (101157475): E3 ubiquitin-protein ligase CBL-B isoform X1 [K22517; EC 2.3.2.27]
* cblc (101158476): E3 ubiquitin-protein ligase CBL isoform X4 [K22518; EC 2.3.2.27]
* anapc15 (101171686): anaphase-promoting complex subunit 15 [K25228]
* anapc16 (101159707): anaphase-promoting complex subunit 16 [K25229]
